Coenzyme A biosynthesis in Anaerobacillus isosaccharinicus

Class: Cofactor biosynthesis. Proteins placed by automatic annotation (unreviewed entries).

Sub-pathway: CoA from (R)-pantothenate
Step 1 of 5: pantothenate kinase (EC 2.7.1.33). Genes: coaX (AWH56_007675, A0A7S7LAG5)
  (R)-pantothenate + ATP = (R)-4'-phosphopantothenate + ADP + H(+) [RHEA:16373]
Step 3 of 5: phosphopantothenoylcysteine decarboxylase (EC 4.1.1.36); phosphopantothenate--cysteine ligase (CTP) (EC 6.3.2.5). Genes: coaBC (AWH56_017010, A0A1S2M9P6)
  N-[(R)-4-phosphopantothenoyl]-L-cysteine + H(+) = (R)-4'-phosphopantetheine + CO2 [RHEA:16793]
  (R)-4'-phosphopantothenate + L-cysteine + CTP = N-[(R)-4-phosphopantothenoyl]-L-cysteine + CMP + diphosphate + H(+) [RHEA:19397]
Step 4 of 5: pantetheine-phosphate adenylyltransferase (EC 2.7.7.3). Genes: coaD (AWH56_016690, A0A1S2M7R7)
  (R)-4'-phosphopantetheine + ATP + H(+) = 3'-dephospho-CoA + diphosphate [RHEA:19801]
Step 5 of 5: dephospho-CoA kinase (EC 2.7.1.24). Genes: coaE (AWH56_014360, A0A1S2MEJ7)
  3'-dephospho-CoA + ATP = ADP + CoA + H(+) [RHEA:18245]
